# Nucleotide excision repair - Macrococcus brunensis
KEGG pathway mbru03420
Organism: Macrococcus brunensis (Prokaryotes > Bacteria > Bacilli > Macrococcus)
The steps and any description are KEGG's general ones. This genome's genes are matched to them by orthology.
Class: Genetic Information Processing > Replication and repair

[Genes]
  mfd (MGG13_10870): transcription-repair coupling factor [K03723; EC 5.6.2.4]
  uvrA (MGG13_03265): excinuclease ABC subunit UvrA [K03701]
  uvrB (MGG13_03260): excinuclease ABC subunit UvrB [K03702]
  uvrC (MGG13_07605): excinuclease ABC subunit UvrC [K03703]
  pcrA (MGG13_09200): DNA helicase PcrA [K03657; EC 5.6.2.4]
  MGG13_09480: AAA family ATPase [K03657; EC 5.6.2.4]
  polA (MGG13_07820): DNA polymerase I [K02335; EC 2.7.7.7]
  ligA (MGG13_09195): NAD-dependent DNA ligase LigA [K01972; EC 6.5.1.2]
